D-Alanine metabolism in unclassified Roseburia (metagenomic species pangenome msp_0533)
Subsystem of Gut microbiome atlas model msp_0533, a genome-scale metabolic model of unclassified Roseburia (metagenomic species pangenome msp_0533). It holds 4 reactions.
The model file names no subsystems; reactions are grouped by the subsystem or pathway that their identifiers have in BiGG, VMH, KEGG or MetaCyc, so a group may be only a fragment of its pathway.

- L-Alanine <-> D-Alanine in the cytosol. L-Alanine racemase (EC 5.1.1.1), no gene assigned.
- 2-Oxoglutarate + D-Alanine <-> Pyruvate + D-Glutamate in the cytosol. D-Alanine:2-oxoglutarate aminotransferase (EC 2.6.1.21), no gene assigned.
- ATP + 2 D-Alanine -> ADP + Phosphate + H+ + Ala-Ala in the cytosol. D-AlanineD-Alanine ligase (ADP-forming) (EC 6.3.2.4), no gene assigned.
- ATP + D-Alanine + (Ribitol phosphate)n <-> PPi + AMP + O-D-Alanyl-poly(ribitol phosphate) in the cytosol. D-Alanine:poly(ribitol phosphate) ligase (AMP-forming) (EC 6.1.1.13), no gene assigned.